A KEGG organism pathway
Organism: Rhodospirillum rubrum ATCC 11170 (Prokaryotes > Bacteria > Alphaproteobacteria > Rhodospirillum)
Derived from the reference map by orthology, which does not show that the pathway is active here.

## Genes
* Rru_A0633: Exonuclease [K02342; EC 2.7.7.7]
* Rru_A3611: DNA polymerase III, epsilon subunit [K02342; EC 2.7.7.7]
* Rru_A1582: DNA polymerase III, alpha subunit [K02337; EC 2.7.7.7]
* Rru_A3473: DNA-directed DNA polymerase [K02343; EC 2.7.7.7]
* Rru_A1702: DNA polymerase III, delta prime subunit [K02341; EC 2.7.7.7]
* Rru_A3629: DNA polymerase III, delta subunit [K02340; EC 2.7.7.7]
* Rru_A2200: DNA polymerase III, chi subunit [K02339; EC 2.7.7.7]
* Rru_A0002: DNA polymerase III, beta subunit [K02338; EC 2.7.7.7]
* Rru_A0410: DnaB helicase [K02314; EC 5.6.2.3]
* Rru_A2883: DNA primase [K02316; EC 2.7.7.101]
* Rru_A1745: Single-strand binding protein [K03111]
* Rru_A3054: Ribonuclease H [K03469; EC 3.1.26.4]
* Rru_A3209: Ribonuclease H [K03470; EC 3.1.26.4]
* Rru_A3514: DNA polymerase A [K02335; EC 2.7.7.7]
* Rru_A0939: DNA ligase (NAD+) [K01972; EC 6.5.1.2]

This pathway is DNA replication - Rhodospirillum rubrum ATCC 11170.
KEGG pathway rru03030
Class: Genetic Information Processing > Replication and repair

A complex network of interacting proteins and enzymes is required for DNA replication. Generally, DNA replication follows a multistep enzymatic pathway. At the DNA replication fork, a DNA helicase (DnaB or MCM complex) precedes the DNA synthetic machinery and unwinds the duplex parental DNA in cooperation with the SSB or RPA. On the leading strand, replication occurs continuously in a 5 to 3 direction, whereas on the lagging strand, DNA replication occurs discontinuously by synthesis and joining of short Okazaki fragments. In prokaryotes, the leading strand replication apparatus consists of a DNA polymerase (pol III core), a sliding clamp (beta), and a clamp loader (gamma delta complex). The DNA primase (DnaG) is needed to form RNA primers. Normally, during replication of the lagging-strand DNA template, an RNA primer is removed either by an RNase H or by the 5 to 3 exonuclease activity of DNA pol I, and the DNA ligase joins the Okazaki fragments. In eukaryotes, three DNA polymerases (alpha, delta, and epsilon) have been identified. DNA primase forms a permanent complex with DNA polymerase alpha. PCNA and RFC function as a clamp and a clamp loader. FEN 1 and RNase H1 remove the RNA from the Okazaki fragments and DNA ligase I joins the DNA.
